EMBL GEMs Desulfovibrio zosterae DSM 11974: Transport, extracellular
Organism: Desulfovibrio zosterae DSM 11974
34 reactions and 28 genes.
The model file names no subsystems; reactions are grouped by the subsystem or pathway that their identifiers have in BiGG, VMH, KEGG or MetaCyc, so a group may be only a fragment of its pathway.

1. Acetaldehyde reversible transport
   Acetaldehyde [extracellular space] <=> Acetaldehyde [cytosol]
   Genes: none (spontaneous)

2. L alanine reversible transport via proton symport
   L-Alanine [extracellular space] + H+ [extracellular space] <=> L-Alanine [cytosol] + H+ [cytosol]
   Genes: WP_027723140.1

3. Alanine-Sodium symporter
   L-Alanine [extracellular space] + Sodium [extracellular space] => L-Alanine [cytosol] + Sodium [cytosol]
   Genes: WP_027723140.1

4. L arganine reversible transport via proton symport
   L-Arginine [extracellular space] + H+ [extracellular space] => L-Arginine [cytosol] + H+ [cytosol]
   Genes: WP_027722605.1

5. Lysine/Cadaverine antiporter
   1,5-Diaminopentane [cytosol] + H+ [extracellular space] + L-Lysine [extracellular space] => H+ [cytosol] + L-Lysine [cytosol] + 1,5-Diaminopentane [extracellular space]
   Genes: WP_035074718.1

6. CO2 transporter via diffusion
   CO2 [extracellular space] <=> CO2 [cytosol]
   Genes: none (spontaneous)

7. Deoxyadenosine transport in via proton symport
   Deoxyadenosine [extracellular space] + H+ [extracellular space] => Deoxyadenosine [cytosol] + H+ [cytosol]
   Genes: WP_027723316.1

8. Deoxycytidine transport in via proton symport
   Deoxycytidine [extracellular space] + H+ [extracellular space] => Deoxycytidine [cytosol] + H+ [cytosol]
   Genes: WP_027723316.1

9. D lactate transport via proton symport
   H+ [extracellular space] + D-Lactate [extracellular space] <=> H+ [cytosol] + D-Lactate [cytosol]
   Genes: WP_027722322.1

10. Deoxyuridine transport in via proton symport
   Deoxyuridine [extracellular space] + H+ [extracellular space] => Deoxyuridine [cytosol] + H+ [cytosol]
   Genes: WP_027723316.1

11. Ethanolamine transport via diffusion  extracellular
   Ethanolamine [extracellular space] <=> Ethanolamine [cytosol]
   Genes: WP_027722469.1

12. Glycolate transport via proton symport, reversible
   Glycolate [extracellular space] + H+ [extracellular space] <=> Glycolate [cytosol] + H+ [cytosol]
   Genes: WP_027722322.1

13. Glycerol transport via channel
   Glycerol [cytosol] <=> Glycerol [extracellular space]
   Genes: WP_027723289.1

14. Glycine reversible transport via proton symport
   Glycine [extracellular space] + H+ [extracellular space] <=> Glycine [cytosol] + H+ [cytosol]
   Genes: WP_027723140.1

15. H2O transport via diffusion
   H2O [extracellular space] <=> H2O [cytosol]
   Genes: none (spontaneous)

16. H2St
   Hydrogen sulfide [extracellular space] <=> Hydrogen sulfide [cytosol]
   Genes: none (spontaneous)

17. Potassium reversible transport  via proton symport
   H+ [extracellular space] + Potassium [extracellular space] => H+ [cytosol] + Potassium [cytosol]
   Genes: WP_027721262.1 or WP_027721645.1 or WP_027722672.1 or (WP_027721262.1 and WP_035075211.1)

18. L lactate reversible transport via proton symport
   H+ [extracellular space] + L-Lactate [extracellular space] <=> H+ [cytosol] + L-Lactate [cytosol]
   Genes: WP_027722322.1

19. Sodium proton antiporter  HNA is 11
   Sodium [cytosol] + H+ [extracellular space] => H+ [cytosol] + Sodium [extracellular space]
   Genes: WP_027720621.1 or WP_027722263.1 or WP_027722681.1 or WP_027722871.1

20. Sodium proton antiporter (H:NA is 1.5)
   2 Sodium [cytosol] + 3 H+ [extracellular space] => 3 H+ [cytosol] + 2 Sodium [extracellular space]
   Genes: WP_027721866.1

21. Ammonia reversible transport
   Ammonium [extracellular space] <=> Ammonium [cytosol]
   Genes: WP_027721810.1 or WP_051249632.1 (can also be spontaneous)

22. NMN permease
   NMN [extracellular space] => NMN [cytosol]
   Genes: WP_027721296.1

23. NO transport (diffusion)
   Nitric oxide [extracellular space] <=> Nitric oxide [cytosol]

24. O2 transport  diffusion
   O2 [extracellular space] <=> O2 [cytosol]
   Genes: none (spontaneous)

25. Phosphate reversible transport via symport
   H+ [extracellular space] + Phosphate [extracellular space] <=> H+ [cytosol] + Phosphate [cytosol]
   Genes: WP_027720523.1 or WP_027723232.1

26. L proline reversible transport via proton symport
   H+ [extracellular space] + L-Proline [extracellular space] <=> H+ [cytosol] + L-Proline [cytosol]
   Genes: WP_027722272.1 or WP_027722606.1

27. Na+/Proline-L symporter
   Sodium [extracellular space] + L-Proline [extracellular space] => Sodium [cytosol] + L-Proline [cytosol]
   Genes: WP_027722606.1

28. Putrescine/ornithine antiporter
   Ornithine [cytosol] + Putrescine [extracellular space] <=> Putrescine [cytosol] + Ornithine [extracellular space]
   Genes: WP_027720618.1

29. L-serine via sodium symport
   Sodium [extracellular space] + L-Serine [extracellular space] => Sodium [cytosol] + L-Serine [cytosol]
   Genes: WP_027720670.1

30. SO4t4 2
   2 Sodium [extracellular space] + Sulfate [extracellular space] => 2 Sodium [cytosol] + Sulfate [cytosol]
   Genes: WP_027721599.1

31. Spermidine transport out via proton antiport
   Spermidine [cytosol] + H+ [extracellular space] => H+ [cytosol] + Spermidine [extracellular space]
   Genes: WP_027720692.1

32. L-threonine  via sodium symport
   Sodium [extracellular space] + L-Threonine [extracellular space] => Sodium [cytosol] + L-Threonine [cytosol]
   Genes: WP_027720670.1

33. Uracil transport via facilated diffusion
   Uracil [extracellular space] <=> Uracil [cytosol]
   Genes: WP_027722223.1

34. Uridine transport in via proton symport
   H+ [extracellular space] + Uridine [extracellular space] => H+ [cytosol] + Uridine [cytosol]
   Genes: WP_027723316.1

Genes: WP_027723140.1, WP_027722605.1, WP_035074718.1, WP_027723316.1, WP_027722322.1, WP_027722469.1, WP_027723289.1, WP_027721262.1, WP_027721645.1, WP_027722672.1, WP_035075211.1, WP_027720621.1, WP_027722263.1, WP_027722681.1, WP_027722871.1, WP_027721866.1, WP_027721810.1, WP_051249632.1, WP_027721296.1, WP_027720523.1, WP_027723232.1, WP_027722272.1, WP_027722606.1, WP_027720618.1, WP_027720670.1, WP_027721599.1, WP_027720692.1, WP_027722223.1